MapMan bin: Protein homeostasis > ubiquitin-proteasome system > ubiquitin-fold protein conjugation > ubiquitin conjugation (ubiquitylation) > ubiquitin-ligase E3 activities > RING-domain E3 ligase activities > RING-H2-class ligase activities > ubiquitin protein ligase (RIE1)
Species: Saccharum spontaneum
Database: MapMan bin assignment (PLAZA 5.0)
Identifier: 19.2.2.1.4.3.3.7
Parent bin: Protein homeostasis > ubiquitin-proteasome system > ubiquitin-fold protein conjugation > ubiquitin conjugation (ubiquitylation) > ubiquitin-ligase E3 activities > RING-domain E3 ligase activities > RING-H2-class ligase activities

Genes assigned to this bin (17):
Sspon.02G0016500-1A, Sspon.02G0016500-2B, Sspon.02G0016500-3C, Sspon.02G0019130-1A, Sspon.02G0019130-2B, Sspon.02G0019130-3C, Sspon.02G0019130-4D, Sspon.03G0036510-1B, Sspon.03G0036510-2D, Sspon.04G0004020-1A, Sspon.04G0004020-2C, Sspon.04G0011630-1A, Sspon.04G0011630-3D, Sspon.07G0011680-1A, Sspon.07G0011680-1T, Sspon.07G0011680-2B, Sspon.07G0011680-4D
